Organism: Ipomoea triloba

Inferred computationally, by protein orthology, from the curated rice pathway; names of forms and residue numbers follow that pathway's proteins.

Steps in order:

1. isocitrate + NAD+ => 2-oxoglutarate + CO2 + NADH + H+
Equation: ISCIT + NAD+ -> 2OG + CO2 + NADH + H+
Takes place in: mitochondrial matrix
Catalysed by: IDH (NAD) complex, isocitrate dehydrogenase (NAD+) activity (EC 1.1.1.41)
Where:
  ISCIT = D-threo-isocitrate(3-)
  2OG = 2-oxoglutarate(2-)
  IDH (NAD) complex = complex of LOC116013559, Homologues of IDH (NAD) c (LOC_OS01G16900.1)
  Homologues of IDH (NAD) c (LOC_OS01G16900.1) = any of LOC116001219, LOC116022519
Next: step 2

2. 2-oxoglutarate + coA-SH + NAD+ => succinyl-CoA + CO2 + NADH + H+
Equation: 2OG + CoA-SH + NAD+ -> SUCC-CoA + CO2 + NADH + H+
Takes place in: mitochondrial matrix
Catalysed by: OGDH complex, obsolete oxoglutarate dehydrogenase (NAD+) activity (EC 1.2.1.105)
Where:
  CoA-SH = coenzyme A(4-)
  SUCC-CoA = succinyl-CoA(5-)
  OGDH complex = complex of Homologues of 2-oxoglutarate dehydrogenase E1 component putative 2, Homologues of 2-oxoglutarate dehydrogenase E2 component putative, Homologues of LPDE3-1 (LOC_OS01G22520.1)
  Homologues of 2-oxoglutarate dehydrogenase E1 component putative 2 = any of LOC116019355, LOC116001947, LOC116013989
  Homologues of 2-oxoglutarate dehydrogenase E2 component putative = any of LOC116022967, LOC116004842
  Homologues of LPDE3-1 (LOC_OS01G22520.1) = any of LPDE3-1 (LOC_OS01G22520.1) (LOC116001576), LPDE3-1 (LOC_OS01G22520.1) (LOC116001578), LPDE3-1 (LOC_OS01G22520.1) (itb13g21210), LPDE3-1 (LOC_OS01G22520.1) (LOC116002052), LPDE3-1 (LOC_OS01G22520.1) (itb13g20140), LPDE3-1 (LOC_OS01G22520.1) (LOC116028016), LPDE3-1 (LOC_OS01G22520.1) (LOC116002050)
Next: step 3

3. succinyl-CoA + ADP + orthophosphate => succinate + ATP + CoA-SH
Equation: SUCC-CoA + ADP + Pi -> SUCCA + ATP + CoA-SH
Takes place in: mitochondrial matrix
Catalysed by: SCS dimer, succinate-CoA ligase (ADP-forming) activity (EC 6.2.1.5)
Where:
  SUCCA = succinate(2-)
  SCS dimer = complex of Homologues of SCS alpha (LOC_OS07G38970.1), Homologues of SCS beta (LOC_OS02G40830.1)
  Homologues of SCS alpha (LOC_OS07G38970.1) = any of itb11g15510, LOC116014380, itb04g19650
  Homologues of SCS beta (LOC_OS02G40830.1) = any of LOC116025766, LOC116014957
Next: step 4

4. succinate + ubiquinone => fumarate + ubiquinol
Equation: SUCCA [mitochondrial matrix] + CoQ [mitochondrial inner membrane] -> FUMA [mitochondrial matrix] + QH2 [mitochondrial inner membrane]
Catalysed by: SDH complex [mitochondrial inner membrane], succinate dehydrogenase (quinone) activity (EC 1.3.5.1)
Where:
  CoQ = coenzyme Q10
  FUMA = fumarate(2-)
  QH2 = ubiquinol
  SDH complex = complex of Homologues of SDH1 (LOC_OS07G04240.1), SDH2 subunits, Ghost homologue of SDH3 subunits, Ghost homologue of SDH4 (LOC_Os01g70980)
  Homologues of SDH1 (LOC_OS07G04240.1) = any of LOC116013416, LOC116020961
  SDH2 subunits = any of Homologues of SDH2-1 (LOC_OS08G02640.1), LOC116013511
  Homologues of SDH2-1 (LOC_OS08G02640.1) = any of LOC116013643, LOC116019546
Next: step 5

5. fumarate + H2O <=> malate
Equation: FUMA + H2O -> MAL
Takes place in: mitochondrial matrix
Catalysed by: LOC116005227, fumarate hydratase activity (EC 4.2.1.2)
Where:
  MAL = (S)-malate(2-)
Next: step 6, step 8

6. malate + NAD+ <=> oxaloacetate + NADH + H+
Equation: MAL + NAD+ -> OA + NADH + H+
Takes place in: mitochondrial matrix
Catalysed by: Homologues of MDH1 (LOC_OS01G46070.1), L-malate dehydrogenase (NAD+) activity (EC 1.1.1.37)
Where:
  OA = oxaloacetate(2-)
  Homologues of MDH1 (LOC_OS01G46070.1) = any of LOC116033465, LOC116009870, LOC116011302
Next: step 7

7. oxaloacetate + acetyl-CoA + H2O => citrate + CoA-SH
Equation: OA + Ac-CoA + H2O -> CIT + CoA-SH
Takes place in: mitochondrial matrix
Catalysed by: LOC116016694, obsolete citrate (Si)-synthase activity (EC 2.3.3.1)
Where:
  Ac-CoA = acetyl-CoA(4-)
  CIT = citrate(3-)
Follows, from another pathway: pyruvate + CoA-SH + NAD+ => acetyl-CoA + CO2 + NADH + H+

8. MAL [mitochondrial matrix]->PYR [mitochondrial matrix]
Equation: MAL + NAD+ -> PYR + NADH + H+ + CO2
Takes place in: mitochondrial matrix
Catalysed by: Malate dehydrogenase (decarboxylating), malate dehydrogenase (decarboxylating) (NAD+) activity (EC 1.1.1.39)
Where:
  PYR = pyruvate
  Malate dehydrogenase (decarboxylating) = any of LOC115995687, LOC116016997

Participating genes (32): LOC115995687, LOC116001219, LOC116001576, LOC116001578, LOC116001947, LOC116002050, LOC116002052, LOC116004842, LOC116005227, LOC116009870, LOC116011302, LOC116013416, LOC116013511, LOC116013559, LOC116013643, LOC116013989, LOC116014380, LOC116014957, LOC116016694, LOC116016997, LOC116019355, LOC116019546, LOC116020961, LOC116022519, LOC116022967, LOC116025766, LOC116028016, LOC116033465, itb04g19650, itb11g15510, itb13g20140, itb13g21210

Name of the pathway: TCA cycle (plant)
Plant Reactome R-ITR-1119533; GO: tricarboxylic acid cycle (GO:0006099)

Part of: Generation of precursor metabolites and energy